KDO(2)-lipid A biosynthesis in Ectopseudomonas chengduensis

Class: Glycolipid biosynthesis. Proteins placed by automatic annotation (unreviewed entries).

Sub-pathway: KDO(2)-lipid A from CMP-3-deoxy-D-manno-octulosonate and lipid IV(A)
Step 3 of 4: Kdo2-lipid IVA acyltransferase (EC 2.3.1.241). Genes: lpxL (SAMN05216576_104125, A0A1G6MQ78)
  an alpha-Kdo-(2->4)-alpha-Kdo-(2->6)-lipid IVA + a fatty acyl-[ACP] = an alpha-Kdo-(2->4)-alpha-Kdo-(2->6)-(acyl)-lipid IVA + holo-[ACP] [RHEA:69396]

Not placed at a step:
Other members. Genes: acpP (SAMN05216576_114120, A0A1G6TX34)
